Organism: Beta vulgaris

Inferred computationally, by protein orthology, from the curated rice pathway; names of forms and residue numbers follow that pathway's proteins.

Steps, following the curated links (steps without a link are placed after those that make their inputs):

Reaction 1: Glycine hydroxymethyltransferase II
Equation: 5,10-methylene-THF + Gly + H2O => L-Ser + THF
Compartment: cytosol
Where:
  5,10-methylene-THF = (6R)-5,10-methylenetetrahydrofolic acid
  Gly = glycine zwitterion
  L-Ser = L-serine zwitterion
  THF = (6S)-5,6,7,8-tetrahydrofolate(2-)
Follows, from another pathway: dihydrofolate reductase

Reaction 2: Formate--tetrahydrofolate ligase
Equation: THF + ATP + HCOOH => ADP + Pi + 10-formyl-THF
Compartment: cytosol
Catalyst: LOC104889889, formate-tetrahydrofolate ligase activity (EC 6.3.4.3)
Where:
  HCOOH = formate
  10-formyl-THF = 10-formyltetrahydrofolate(2-)
Follows, from another pathway: Glycine hydroxymethyltransferase
Next: step 3

Reaction 3: an N10-formyl-tetrahydrofolate+L-glutamate+ATP->an N10-formyl-tetrahydrofolate+ADP+phosphate
Equation: an N10-formyl-tetrahydrofolate + L-Glu + ATP => an N10-formyl-tetrahydrofolate + ADP + Pi
Compartment: cytosol
Catalyst: tetrahydrofolate synthase, tetrahydrofolylpolyglutamate synthase activity (EC 6.3.2.17)
Where:
  L-Glu = L-glutamate(1-)
  tetrahydrofolate synthase = any of LOC104904867, LOC104895871

Reaction 4: folylpolyglutamate synthetase
Equation: ATP + a tetrahydrofolate polyglutamate + L-Glu => ADP + Pi + a tetrahydrofolate polyglutamate
Compartment: cytosol
Catalyst: tetrahydrofolate synthase, tetrahydrofolylpolyglutamate synthase activity (EC 6.3.2.17)
Follows, from another pathway: Glycine hydroxymethyltransferase; dihydrofolate reductase

Reaction 5: a 5,10-methylene-tetrahydrofolate+L-glutamate+ATP->a 5,10-methylene-tetrahydrofolate+phosphate+ADP
Equation: 5,10-methylenetetrahydrofolate(2-) + L-Glu + ATP => 5,10-methylenetetrahydrofolate(2-) + Pi + ADP
Compartment: cytosol
Catalyst: tetrahydrofolate synthase, tetrahydrofolylpolyglutamate synthase activity (EC 6.3.2.17)
Where:
  5,10-methylenetetrahydrofolate(2-) = (6R)-5,10-methylenetetrahydrofolate(2-)
Follows, from another pathway: Glycine hydroxymethyltransferase

Genes (3): LOC104889889, LOC104895871, LOC104904867

Pathway: Folate polyglutamylation I
Plant Reactome R-BVU-1119617; GO: tetrahydrofolylpolyglutamate biosynthetic process (GO:0046901)

Part of: Cofactor biosyntheses